Exopolysaccharide biosynthesis - Brachybacterium faecium
KEGG pathway bfa00543
Organism: Brachybacterium faecium (Prokaryotes > Bacteria > Actinomycetota > Brachybacterium)
Genes are placed on KEGG's reference pathway by orthology. The organism may not use every step.
Class: Metabolism > Glycan biosynthesis and metabolism

Genes:
- Bfae_28280: glycosyltransferase [K03208]
- Bfae_19210: UDP-N-acetylmuramyl pentapeptide phosphotransferase/UDP-N-acetylglucosamine-1-phosphate transferase [K02851; EC 2.7.8.33, 2.7.8.35]
- Bfae_12330: serine O-acetyltransferase [K00640; EC 2.3.1.30]
